AGORA2 Helicobacter pylori 26695: Arginine and proline metabolism
Organism: Helicobacter pylori 26695
18 reactions and 15 genes.
Reactions are grouped by the subsystem they have in other AGORA2 strains.

1. 5-deoxyadenosine nuclosidase (5DOAN)
   5-Deoxyadenosine + H2O → 5-deoxyribose + Adenine  (cytoplasm)

2. N-acetylornithine carbamoyltransferase (ACOCT), EC 2.1.3.9
   N(2)-acetyl-L-ornithine + Carbamoyl phosphate → N-Acetyl-L-citrulline + phosphate  (cytoplasm)
   Genes: 85962.8.peg.

3. amidase (AMID), EC 3.5.1.4
   4-Guanidinobutanamide + H2O → 4-Guanidinobutanoate + Ammonium  (cytoplasm)
   Genes: 85962.8.peg.305

4. amidase (AMID2), EC 3.5.1.4
   H2O + 2-Phenylacetamide → Ammonium + phenylacetate  (cytoplasm)
   Genes: 85962.8.peg.305

5. amidase (AMID4), EC 3.5.1.4
   Acetamide + H2O → Acetate + Ammonium  (cytoplasm)
   Genes: 85962.8.peg.305

6. amidase (AMID5), EC 3.5.1.4
   Acrylamide + H2O → acrylate + Ammonium  (cytoplasm)
   Genes: 85962.8.peg.305

7. arginine decarboxylase (ARGDC), EC 4.1.1.19
   L-arginine + H+ → agmatinium(2+) + CO2  (cytoplasm)
   Genes: 85962.8.peg.437

8. Agmantine deiminase (AGMD), EC 3.5.3.12
   agmatinium(2+) + H2O → N-Carbamoylputrescine + Ammonium  (cytoplasm)
   Genes: 85962.8.peg.50

9. N-Carbamoylputrescine amidase (NCPTRCA), EC 3.5.1.53
   H2O + 2 H+ + N-Carbamoylputrescine → CO2 + Ammonium + Putrescine  (cytoplasm)
   Genes: 85962.8.peg.790

10. L-Erythro-4-Hydroxyglutamate:2-Oxoglutarate Aminotransferase (EHGLAT), EC 2.6.1.1
   2-Oxoglutarate + erythro-4-hydroxy-L-glutamate(1-) → 4-hydroxy-2-oxoglutarate(2-) + L-glutamate  (cytoplasm)
   Genes: 85962.8.peg.703

11. 2-dehydro-3-deoxy-phosphogluconate aldolase (DDPGA), EC 4.1.2.14
   4-hydroxy-2-oxoglutarate(2-) ⇌ glyoxylate + Pyruvate  (cytoplasm)
   Genes: 85962.8.peg.1148

12. ornithine transaminase (ORNTA), EC 2.6.1.13
   2-Oxoglutarate + Ornithine → L-Glutamate 5-semialdehyde + L-glutamate  (cytoplasm)

13. Proline dehydrogenase (trans-4-Hydroxy-L-proline) (PROD3), EC 1.5.99.8
   trans-4-hydroxy-L-proline + FAD ⇌ L-1-Pyrroline-3-hydroxy-5-carboxylate + FADH2 + H+  (cytoplasm)
   Genes: 85962.8.peg.58

14. urease (UREA), EC 3.5.1.5
   H2O + 2 H+ + Urea → CO2 + 2 Ammonium  (cytoplasm)
   Genes: 85962.8.peg.69 and 85962.8.peg.70 and 85962.8.peg.71 and 85962.8.peg.72 and 85962.8.peg.75 and 85962.8.peg.76

15. Pyrroline-5-Carboxylate Reductase (P5CR), EC 1.5.1.2
   1-Pyrroline-5-carboxylate + 2 H+ + NADPH → NADP+ + L-proline  (cytoplasm)

16. L-ProlineNADP+ 5-oxidoreductase (P5CRyr), EC 1.5.1.2
   NADP+ + L-proline ⇌ 1-Pyrroline-5-carboxylate + 2 H+ + NADPH  (cytoplasm)
   Genes: 85962.8.peg.1212

17. L-ProlineNAD+ 5-Oxidoreductase (PRO1x), EC 1.5.1.2, 1.5.99.8
   NAD+ + L-proline → 1-Pyrroline-5-carboxylate + 2 H+ + NADH  (cytoplasm)
   Genes: 85962.8.peg.1212

18. Proline Dehydrogenase (PROD2), EC 1.5.-.-, 1.5.99.8
   FAD + L-proline → 1-Pyrroline-5-carboxylate + FADH2 + H+  (cytoplasm)
   Genes: 85962.8.peg.58